EGFR tyrosine kinase inhibitor resistance - Nannospalax galili (Upper Galilee mountains blind mole rat)
KEGG pathway ngi01521
Organism: Nannospalax galili (Upper Galilee mountains blind mole rat) (Eukaryotes > Animals > Mammals > Rodents)
Projected from a reference pathway through KEGG orthologs, so not all of it need apply to this organism.
Class: Human Diseases > Drug resistance: antineoplastic

EGFR is a tyrosine kinase that participates in the regulation of cellular homeostasis. EGFR also serves as a stimulus for cancer growth. EGFR gene mutations and protein overexpression, both of which activate down- stream pathways, are associated with cancers, especially lung cancer. Several tyrosine kinase inhibitor (TKI) therapies against EGFR are currently administered and are initially effective in cancer patients who have EGFR mutations or aberrant activation of EGFR. However, the development of TKI resistance is common and results in the recurrence of tumors. Studies over the last decade have identified mechanisms that drive resistance to EGFR TKI treatment. Most outstanding mechanisms are: the secondary EGFR mutation (T790M), activation of alternative pathways (c-Met, HGF, AXL), aberrance of the downstream pathways (K-RAS mutations, loss of PTEN), impairment of the EGFR-TKIs-mediated apoptosis pathway (BCL2-like 11/BIM deletion polymorphism), histologic transformation, etc.

Interactions and regulation (reference wiring, genes placed by orthology)
Key: -> activation, -| inhibition, => induced expression, =| repressed expression, --- binding, -+- dissociation, ..> indirect effect, -/- lost interaction, ... state change.
Egf -> Egfr; the complex of Erbb2 + Egfr; the complex of Egfr + Erbb3
the complex of Erbb2 + Egfr -> Jak1/Jak2; Src; Gab1; Plcg1/Plcg2/103725694 [PLCG2]; Shc1 group (Shc1, Shc2, Shc3, Shc4)
Src -> Stat3 (phosphorylation)
Jak1/Jak2 -> Stat3 (phosphorylation)
Stat3 --- Stat3
Gab1 -> Pik3cd group (Pik3cd, Pik3ca, Pik3cb, Pik3r2, Pik3r3, Pik3r1)
Pik3cd group -> Phosphatidylinositol-3,4,5-trisphosphate
Phosphatidylinositol-3,4,5-trisphosphate -> Akt3/Akt2/Akt1
Akt3/Akt2/Akt1 -> Mtor (phosphorylation)
Akt3/Akt2/Akt1 -| Bad; Gsk3b; Foxo3 (phosphorylation)
Foxo3 => Bcl2l11
Mtor -> Rps6kb2/Rps6kb1 (phosphorylation)
Rps6kb2/Rps6kb1 -> Rps6
Shc1 group -> Grb2
Grb2 -> Sos2/Sos1
Sos2/Sos1 -> Hras/Kras/Nras
Hras/Kras/Nras -> Braf/Raf1/Araf
Braf/Raf1/Araf -> Map2k1/Map2k2 (phosphorylation)
Map2k1/Map2k2 -> Mapk3/Mapk1 (phosphorylation)
Mapk3/Mapk1 -| Bcl2l11 (phosphorylation)
Bcl2l11 -> Bax
Bcl2l11 -| Bcl2l1; Bcl2
Bcl2l1 -| Bax
Bcl2 -| Bax
Plcg1/Plcg2/103725694 [PLCG2] -> Diacylglycerol
Diacylglycerol -> Prkca/Prkcb/Prkcg
Prkca/Prkcb/Prkcg -> Braf/Raf1/Araf (indirect effect)
Egfr -> Jak1/Jak2; Src; Gab1; Plcg1/Plcg2/103725694 [PLCG2]; Shc1 group
the complex of Egfr + Erbb3 -> Jak1/Jak2; Src; Gab1; Plcg1/Plcg2/103725694 [PLCG2]; Shc1 group
Tgfa -> Egfr; the complex of Erbb2 + Egfr; the complex of Egfr + Erbb3
Gefitinib (JP19/USAN/INN) -| Egfr (missing interaction)
Erlotinib (INN) -| Egfr (missing interaction)
Nrg1/Nrg2 -> the complex of Egfr + Erbb3; the complex of Erbb3 + Erbb2
the complex of Erbb3 + Erbb2 -> Jak1/Jak2; Src; Gab1; Plcg1/Plcg2/103725694 [PLCG2]; Shc1 group
Pten -| Phosphatidylinositol-3,4,5-trisphosphate (missing interaction)
Hgf -> the complex of Met + Erbb3; Met
Met -> Erbb3 (phosphorylation)
Met -> Jak1/Jak2; Src; Gab1; Plcg1/Plcg2/103725694 [PLCG2]; Shc1 group
the complex of Met + Erbb3 -> Jak1/Jak2; Src; Gab1; Plcg1/Plcg2/103725694 [PLCG2]; Shc1 group
Igf1 -> Igf1r
Igf1r -> Jak1/Jak2; Src; Gab1; Plcg1/Plcg2/103725694 [PLCG2]; Shc1 group
Vegfa -> Kdr
Kdr -> Jak1/Jak2; Src; Gab1; Plcg1/Plcg2/103725694 [PLCG2]; Shc1 group
Pdgfa group (Pdgfa, Pdgfb, Pdgfd, Pdgfc) -> Pdgfra/Pdgfrb
Pdgfra/Pdgfrb -> Jak1/Jak2; Src; Gab1; Plcg1/Plcg2/103725694 [PLCG2]; Shc1 group
Nf1 -| Hras/Kras/Nras (missing interaction)
Fgf2 -> Fgfr2/Fgfr3
Fgfr2/Fgfr3 -> Jak1/Jak2; Src; Gab1; Plcg1/Plcg2/103725694 [PLCG2]; Shc1 group
Gas6 -> Axl
Axl -> Jak1/Jak2; Src; Gab1; Plcg1/Plcg2/103725694 [PLCG2]; Shc1 group
Il6 -> Il6r
Il6r -> Jak1/Jak2; Src; Gab1; Plcg1/Plcg2/103725694 [PLCG2]; Shc1 group

Genes
Pik3cd (103733121): phosphatidylinositol-4,5-bisphosphate 3-kinase catalytic subunit delta [K00922; EC 2.7.1.153]
Pik3ca (103738596): phosphatidylinositol-4,5-bisphosphate 3-kinase catalytic subunit alpha [K00922; EC 2.7.1.153]
Pik3cb (103742946): phosphatidylinositol-4,5-bisphosphate 3-kinase catalytic subunit beta [K00922; EC 2.7.1.153]
Pten (103738044): phosphatase and tensin homolog [K01110; EC 3.1.3.16, 3.1.3.48, 3.1.3.67]
Plcg1 (103747244): phospholipase C gamma 1 [K01116; EC 3.1.4.11]
Bad (103738795): BCL2 associated agonist of cell death [K02158]
Bax (103743639): BCL2 associated X, apoptosis regulator [K02159]
Bcl2 (103740099): BCL2, apoptosis regulator [K02161]
Pik3r2 (103726879): phosphoinositide-3-kinase regulatory subunit 2 [K02649]
Pik3r3 (103730305): phosphoinositide-3-kinase regulatory subunit 3 [K02649]
Pik3r1 (103738715): phosphoinositide-3-kinase regulatory subunit 1 [K02649]
Prkca (103742202): protein kinase C alpha [K02677; EC 2.7.11.13]
Hras (103751075): HRas proto-oncogene, GTPase [K02833]
Rps6 (103743962): ribosomal protein S6 [K02991]
Gsk3b (103741948): glycogen synthase kinase 3 beta [K03083; EC 2.7.11.26]
Sos2 (103731514): SOS Ras/Rho guanine nucleotide exchange factor 2 [K03099]
Sos1 (103743944): SOS Ras/Rac guanine nucleotide exchange factor 1 [K03099]
Eif4e (103728056): eukaryotic translation initiation factor 4E [K03259]
Eif4e2 (103738226): eukaryotic translation initiation factor 4E family member 2 [K03259]
Eif4e1b (103745422): eukaryotic translation initiation factor 4E family member 1B [K03259]
Egf (103742642): epidermal growth factor [K04357]
Pdgfa (103748699): platelet derived growth factor subunit A [K04359]
Egfr (103748852): epidermal growth factor receptor [K04361; EC 2.7.10.1]
Pdgfra (103734393): platelet derived growth factor receptor alpha [K04363; EC 2.7.10.1]
Grb2 (103732729): growth factor receptor bound protein 2 [K04364]
Braf (103726107): B-Raf proto-oncogene, serine/threonine kinase [K04365; EC 2.7.11.1]
Raf1 (103751450): Raf-1 proto-oncogene, serine/threonine kinase [K04366; EC 2.7.11.1]
Map2k1 (103736801): mitogen-activated protein kinase kinase 1 [K04368; EC 2.7.12.2]
Map2k2 (103737276): mitogen-activated protein kinase kinase 2 [K04369; EC 2.7.12.2]
Mapk3 (103726390): mitogen-activated protein kinase 3 [K04371; EC 2.7.11.24]
Mapk1 (103741442): mitogen-activated protein kinase 1 [K04371; EC 2.7.11.24]
Jak2 (103740979): Janus kinase 2 [K04447; EC 2.7.10.2]
Akt3 (103746884): AKT serine/threonine kinase 3 [K04456; EC 2.7.11.1]
Akt2 (103750757): AKT serine/threonine kinase 2 [K04456; EC 2.7.11.1]
Akt1 (103752536): AKT serine/threonine kinase 1 [K04456; EC 2.7.11.1]
Bcl2l1 (103731080): BCL2 like 1 [K04570]
Rps6kb2 (103725586): ribosomal protein S6 kinase B2 [K04688; EC 2.7.11.1]
Rps6kb1 (103741760): ribosomal protein S6 kinase B1 [K04688; EC 2.7.11.1]
Stat3 (103735896): signal transducer and activator of transcription 3 [K04692]
Il6r (103751364): interleukin 6 receptor [K05055]
Erbb2 (103743825): erb-b2 receptor tyrosine kinase 2 [K05083; EC 2.7.10.1]
Erbb3 (103746501): erb-b2 receptor tyrosine kinase 3 [K05084; EC 2.7.10.1]
Igf1r (103749467): insulin like growth factor 1 receptor [K05087; EC 2.7.10.1]
Pdgfrb (103747076): platelet derived growth factor receptor beta [K05089; EC 2.7.10.1]
Fgfr2 (103729272): fibroblast growth factor receptor 2 [K05093; EC 2.7.10.1]
Fgfr3 (103741127): fibroblast growth factor receptor 3 [K05094; EC 2.7.10.1]
Kdr (103734390): kinase insert domain receptor [K05098; EC 2.7.10.1]
Met (103737431): MET proto-oncogene, receptor tyrosine kinase [K05099; EC 2.7.10.1]
Axl (103751511): AXL receptor tyrosine kinase [K05115; EC 2.7.10.1]
Il6 (103740849): interleukin 6 [K05405]
Vegfa (103730772): vascular endothelial growth factor A [K05448]
Pdgfd (103731702): platelet derived growth factor D [K05450]
Pdgfc (103751038): platelet derived growth factor C [K05450]
Nrg1 (103743577): neuregulin 1 [K05455]
Nrg2 (103743077): neuregulin 2 [K05456]
Igf1 (103733723): insulin like growth factor 1 [K05459]
Hgf (103730723): hepatocyte growth factor [K05460]
Gas6 (103746299): growth arrest specific 6 [K05464]
Src (103752029): SRC proto-oncogene, non-receptor tyrosine kinase [K05704; EC 2.7.10.2]
103725694: 1-phosphatidylinositol 4,5-bisphosphate phosphodiesterase gamma-2-like [K05859; EC 3.1.4.11]
Plcg2 (103748739): 1-phosphatidylinositol 4,5-bisphosphate phosphodiesterase gamma-2 [K05859; EC 3.1.4.11]
Shc1 (103751254): SHC adaptor protein 1 [K06279]
Mtor (103732897): mechanistic target of rapamycin [K07203; EC 2.7.11.1]
Kras (103736717): KRAS proto-oncogene, GTPase [K07827]
Nras (103734938): neuroblastoma RAS viral oncogene homolog [K07828]
Nf1 (103724510): neurofibromin 1 [K08052]
Tgfa (103725901): transforming growth factor alpha [K08774]
Araf (103741627): A-Raf proto-oncogene, serine/threonine kinase [K08845; EC 2.7.11.1]
Foxo3 (103749566): forkhead box O3 [K09408]
Gab1 (103742387): GRB2 associated binding protein 1 [K09593]
Jak1 (103732475): Janus kinase 1 [K11217; EC 2.7.10.2]
Bcl2l11 (103750963): BCL2 like 11 [K16341]
Pdgfb (103748570): platelet derived growth factor subunit B [K17386]
Shc2 (103737407): SHC adaptor protein 2 [K17447]
Shc3 (103726215): SHC adaptor protein 3 [K17448]
Shc4 (103733036): SHC adaptor protein 4 [K17449]
Fgf2 (103746947): fibroblast growth factor 2 [K18497]
Prkcb (103746928): protein kinase C beta [K19662; EC 2.7.11.13]
Prkcg (103729666): protein kinase C gamma [K19663; EC 2.7.11.13]

Related pathways
MAPK signaling pathway; ErbB signaling pathway; mTOR signaling pathway; PI3K-Akt signaling pathway; Apoptosis; JAK-STAT signaling pathway; Pancreatic cancer; Glioma; Non-small cell lung cancer
